EMBL GEMs Corynebacterium xerosis NBRC 16721: Cofactor and Prosthetic Group Biosynthesis
Organism: Corynebacterium xerosis NBRC 16721
97 reactions and 87 genes.
The model file names no subsystems; reactions are grouped by the subsystem or pathway that their identifiers have in BiGG, VMH, KEGG or MetaCyc, so a group may be only a fragment of its pathway.

- Chorismate + L-Glutamine => 4-amino-4-deoxychorismate + L-Glutamate in the cytosol. 4-amino-4-deoxychorismate synthase (EC 2.6.1.85), encoded by CX1_RS11560 and WP_082719038.1.
- 4-amino-4-deoxychorismate => 4-Aminobenzoate + H+ + Pyruvate in the cytosol. 4-aminobenzoate synthase (EC 4.1.3.38), encoded by CX1_RS05745 or WP_082719324.1.
- 4-Aminobenzoate + 6-hydroxymethyl-dihydropterin pyrophosphate => Dihydropteroate + Diphosphate in the cytosol. Dihydropteroate synthase (EC 2.5.1.15), encoded by WP_046650571.1 or folP.
- ATP + Dihydropteroate + L-Glutamate => ADP + 7,8-Dihydrofolate + H+ + Phosphate in the cytosol. Dihydrofolate synthase (EC 6.3.2.17), encoded by WP_082719088.1.
- 7,8-Dihydrofolate + H+ + NADPH <=> NADP+ + 5,6,7,8-Tetrahydrofolate in the cytosol. Dihydrofolate reductase (EC 1.5.1.3), encoded by CX1_RS03365.
- Glyceraldehyde 3-phosphate + H+ + Pyruvate => CO2 + 1-deoxy-D-xylulose 5-phosphate in the cytosol. 1-deoxy-D-xylulose 5-phosphate synthase (EC 2.2.1.7), encoded by dxs.
- 1-deoxy-D-xylulose 5-phosphate + H+ + NADPH => 2-C-methyl-D-erythritol 4-phosphate + NADP+ in the cytosol. 1-deoxy-D-xylulose reductoisomerase (EC 1.1.1.267), encoded by dxr.
- 2-C-methyl-D-erythritol 4-phosphate + CTP + H+ => 4-(cytidine 5'-diphospho)-2-C-methyl-D-erythritol + Diphosphate in the cytosol. 2-C-methyl-D-erythritol 4-phosphate cytidylyltransferase (EC 2.7.7.60), encoded by ispD.
- 4-(cytidine 5'-diphospho)-2-C-methyl-D-erythritol + ATP => 2-phospho-4-(cytidine 5'-diphospho)-2-C-methyl-D-erythritol + ADP + H+ in the cytosol. 4-(cytidine 5'-diphospho)-2-C-methyl-D-erythritol kinase (EC 2.7.1.148), encoded by WP_082718949.1.
- 2-phospho-4-(cytidine 5'-diphospho)-2-C-methyl-D-erythritol => 2-C-methyl-D-erythritol 2,4-cyclodiphosphate + CMP in the cytosol. 2-C-methyl-D-erythritol 2,4-cyclodiphosphate synthase (EC 4.6.1.12), encoded by ispF.
- 2-C-methyl-D-erythritol 2,4-cyclodiphosphate + NADH => 1-hydroxy-2-methyl-2-(E)-butenyl 4-diphosphate + H2O + NAD+ in the cytosol. 2C-methyl-D-erythritol 2,4 cyclodiphosphate dehydratase, encoded by ispG.
- H+ + 1-hydroxy-2-methyl-2-(E)-butenyl 4-diphosphate + NADH => Dimethylallyl diphosphate + H2O + NAD+ in the cytosol. 1-hydroxy-2-methyl-2-(E)-butenyl 4-diphosphate reductase (dmpp) (EC 1.17.1.2), encoded by rpsA or CX1_RS01125.
- Dimethylallyl diphosphate + Isopentenyl diphosphate => Geranyl diphosphate + Diphosphate in the cytosol. Dimethylallyltranstransferase (EC 2.5.1.1), encoded by CX1_RS02265.
- Geranyl diphosphate + Isopentenyl diphosphate => Farnesyl diphosphate + Diphosphate in the cytosol. Geranyltranstransferase (EC 2.5.1.10), encoded by CX1_RS01005.
- Farnesyl diphosphate + 5 Isopentenyl diphosphate => All-trans-Octaprenyl diphosphate + 5 Diphosphate in the cytosol. Octaprenyl pyrophosphate synthase (EC 2.5.1.90), encoded by CX1_RS08385 or WP_082719328.1.
- 1,4-Dihydroxy-2-naphthoate + All-trans-Octaprenyl diphosphate => 2-Demethylmenaquinone 8 + CO2 + H+ + Diphosphate in the cytosol. 1,4-dihydroxy-2-naphthoate octaprenyltransferase, encoded by CX1_RS08330.
- 2-Demethylmenaquinone 8 + S-Adenosyl-L-methionine => S-Adenosyl-L-homocysteine + H+ + Menaquinone 8 in the cytosol. S-adenosylmethione:2-demethylmenaquinone methyltransferase, encoded by rraA.
- Isopentenyl diphosphate <=> Dimethylallyl diphosphate in the cytosol. Isopentenyl-diphosphate D-isomerase (EC 5.3.3.2), encoded by CX1_RS00675.
- H+ + 1-hydroxy-2-methyl-2-(E)-butenyl 4-diphosphate + NADH => H2O + Isopentenyl diphosphate + NAD+ in the cytosol. 1-hydroxy-2-methyl-2-(E)-butenyl 4-diphosphate reductase (ipdp) (EC 1.17.1.2), encoded by rpsA or CX1_RS01125.
- ATP + L-Cysteine + 1-deoxy-D-xylulose 5-phosphate + L-Tyrosine => 4-Methyl-5-(2-phosphoethyl)-thiazole + L-Alanine + AMP + CO2 + H+ + H2O + Diphosphate + 4-Hydroxy-benzyl alcohol in the cytosol. Thiazole phosphate synthesis, encoded by CX1_RS06465 or thiO.
- 2-Methyl-4-amino-5-hydroxymethylpyrimidine diphosphate + 4-Methyl-5-(2-phosphoethyl)-thiazole + H+ => Diphosphate + Thiamin monophosphate in the cytosol. Thiamine-phosphate diphosphorylase (EC 2.5.1.3), encoded by thiE.
- ATP + Thiamin monophosphate => ADP + Thiamine diphosphate in the cytosol. Thiamine-phosphate kinase (EC 2.7.4.16), encoded by CX1_RS09810.
- 2-Oxoglutarate + H+ + Thiamine diphosphate => CO2 + Succinate semialdehyde-thiamin diphosphate anion in the cytosol. 2-oxoglutarate decarboxylase (EC 4.1.1.71), encoded by menD.
- Isochorismate + Succinate semialdehyde-thiamin diphosphate anion => 2-Succinyl-6-hydroxy-2,4-cyclohexadiene-1-carboxylate + Pyruvate + Thiamine diphosphate in the cytosol. 2-succinyl-6-hydroxy-2,4-cyclohexadiene 1-carboxylate synthase, encoded by menD.
- 2-Succinyl-6-hydroxy-2,4-cyclohexadiene-1-carboxylate => H2O + O-Succinylbenzoate in the cytosol. O-succinylbenzoate-CoA synthase (EC 4.2.1.113), encoded by CX1_RS08350.
- ATP + CoA + O-Succinylbenzoate => AMP + Diphosphate + O-Succinylbenzoyl-CoA in the cytosol. O-succinylbenzoate-CoA ligase (EC 6.2.1.26), encoded by CX1_RS08335.
- O-Succinylbenzoyl-CoA => CoA + 1,4-Dihydroxy-2-naphthoate in the cytosol. Naphthoate synthase (EC 4.1.3.36), encoded by CX1_RS08345.
- H2O + Thiamine diphosphate => H+ + Phosphate + Thiamin monophosphate in the cytosol. Thiamin pyrophosphatase (EC 3.6.1.15), encoded by CX1_RS11710.
- ATP + L-Glutamate + TRNA (Glu) => AMP + L-Glutamyl-tRNA(Glu) + Diphosphate in the cytosol. Glutamyl-tRNA synthetase (EC 6.1.1.24), encoded by gluQRS.
- L-Glutamyl-tRNA(Glu) + H+ + NADPH => L-Glutamate 1-semialdehyde + NADP+ + TRNA (Glu) in the cytosol. Glutamyl-tRNA reductase (EC 1.2.1.70), encoded by CX1_RS08235.
- L-Glutamate 1-semialdehyde <=> 5-Amino-4-oxopentanoate in the cytosol. Glutamate-1-semialdehyde aminotransferase (EC 5.4.3.8), encoded by hemL.
- 2 5-Amino-4-oxopentanoate => H+ + 2 H2O + Porphobilinogen in the cytosol. Porphobilinogen synthase (EC 4.2.1.24), encoded by hemB.
- H2O + 4 Porphobilinogen => Hydroxymethylbilane + 4 Ammonium in the cytosol. Hydroxymethylbilane synthase (EC 4.3.1.8), encoded by hemC.
- Hydroxymethylbilane => H2O + Uroporphyrinogen III in the cytosol. Uroporphyrinogen-III synthase (EC 4.2.1.75), encoded by CX1_RS08245.
- 2 S-Adenosyl-L-methionine + Uroporphyrinogen III => 2 S-Adenosyl-L-homocysteine + Dihydrosirohydrochlorin + H+ in the cytosol. Uroporphyrinogen methyltransferase (EC 2.1.1.107), encoded by cobA.
- Dihydrosirohydrochlorin + NAD+ => H+ + NADH + Sirohydrochlorin in the cytosol. Sirohydrochlorin dehydrogenase (NAD) (EC 1.3.1.76), encoded by cobA.
- Fe2+ + Sirohydrochlorin => 3 H+ + Siroheme in the cytosol. Sirohydrochlorin ferrochelatase (EC 4.99.1.4), encoded by cobA.
- Dihydrosirohydrochlorin + NAD+ => H+ + NADH + Sirohydrochlorin 2 in the cytosol. SHCHD3, encoded by cobA.
- 4 H+ + Uroporphyrinogen III => 4 CO2 + Coproporphyrinogen III in the cytosol. Uroporphyrinogen decarboxylase (uroporphyrinogen III) (EC 4.1.1.37), encoded by hemE.
- Coproporphyrinogen III + 2 H+ + O2 => 2 CO2 + 2 H2O + Protoporphyrinogen IX in the cytosol. Coproporphyrinogen oxidase (O2 required) (EC 1.3.3.3), encoded by WP_082718976.1.
- 1.5 O2 + Protoporphyrinogen IX => 3 H2O + Protoporphyrin in the cytosol. Protoporphyrinogen oxidase (aerobic) (EC 1.3.3.4), encoded by hemG.
- Fe2+ + Protoporphyrin => 2 H+ + Protoheme in the cytosol. Ferrochelatase (EC 4.99.1.1), encoded by CX1_RS11750.
- L-Aspartate + H+ => Beta-Alanine + CO2 in the cytosol. Aspartate 1-decarboxylase (EC 4.1.1.15), encoded by panD.
- Beta-Alanine + ATP + (R)-Pantoate => AMP + H+ + (R)-Pantothenate + Diphosphate in the cytosol. Pantothenate synthase (EC 6.3.2.1), encoded by WP_082719174.1.
- ATP + (R)-Pantothenate => D-4'-Phosphopantothenate + ADP + H+ in the cytosol. Pantothenate kinase (EC 2.7.1.33), encoded by coaA.
- D-4'-Phosphopantothenate + CTP + L-Cysteine => N-((R)-4-Phosphopantothenoyl)-L-cysteine + CMP + H+ + Diphosphate in the cytosol. Phosphopantothenate-cysteine ligase (EC 6.3.2.5), encoded by coaBC.
- N-((R)-4-Phosphopantothenoyl)-L-cysteine + H+ => CO2 + Pantetheine 4'-phosphate in the cytosol. Phosphopantothenoylcysteine decarboxylase (EC 4.1.1.36), encoded by coaBC.
- ATP + H+ + Pantetheine 4'-phosphate => Dephospho-CoA + Diphosphate in the cytosol. Pantetheine-phosphate adenylyltransferase (EC 2.7.7.3), encoded by coaD.
- ATP + Dephospho-CoA => ADP + CoA + H+ in the cytosol. Dephospho-CoA kinase (EC 2.7.1.24), encoded by coaE.
- L-Aspartate + Fumarate => H+ + Iminoaspartate + Succinate in the cytosol. L-aspartate oxidase (EC 1.5.99), encoded by nadB.
- Dihydroxyacetone phosphate + Iminoaspartate => 2 H2O + Phosphate + Quinolinate in the cytosol. Quinolinate synthase (EC 2.5.1.72), encoded by WP_082719019.1.
- 2 H+ + 5-Phospho-alpha-D-ribose 1-diphosphate + Quinolinate => CO2 + Nicotinate D-ribonucleotide + Diphosphate in the cytosol. Nicotinate-nucleotide diphosphorylase (carboxylating) (EC 2.4.2.19), encoded by nadC.
- L-Cysteine + Dethiobiotin => L-Alanine + Biotin + 2 H+ in the cytosol. Biotin synthase (ala-L producing), encoded by bioB.
- Dethiobiotin + 2 Sulfur <=> Biotin + Hydrogen sulfide in the cytosol. Biotin synthase (EC 2.8.1.6), encoded by bioB.
- ATP + Cobinamide + H+ <=> Adenosyl cobinamide + Inorganic triphosphate in the cytosol. Cobinamide adenyltransferase (EC 2.5.1.17), encoded by cobO.
- ATP + Cob(I)alamin + H+ <=> Adenosylcobalamin + Inorganic triphosphate in the cytosol. Cob(I)alamin adenosyltransferase (EC 2.5.1.17), encoded by cobO.
- ATP + Cobinamide + H2O => Adenosyl cobinamide + Phosphate + Diphosphate in the cytosol. Cobinamide adenyltransferase, no gene assigned.
- ATP + Cob(I)alamin + H2O => Adenosylcobalamin + Phosphate + Diphosphate in the cytosol. Cob(I)alamin adenosyltransferase (EC 2.5.1.17), no gene assigned.
- D-Ribulose 5-phosphate => 3,4-dihydroxy-2-butanone 4-phosphate + Formate + H+ in the cytosol. 3,4-Dihydroxy-2-butanone-4-phosphate synthase (EC 4.1.99.12), no gene assigned.
- 4-(1-D-Ribitylamino)-5-aminouracil + 3,4-dihydroxy-2-butanone 4-phosphate => 6,7-Dimethyl-8-(1-D-ribityl)lumazine + 2 H2O + Phosphate in the cytosol. Riboflavin synthase (EC 2.5.1.78), encoded by CX1_RS10790 and ribH.
- 2 6,7-Dimethyl-8-(1-D-ribityl)lumazine => 4-(1-D-Ribitylamino)-5-aminouracil + Riboflavin in the cytosol. Riboflavin synthase (EC 2.5.1.9), encoded by CX1_RS10790 and ribH.
- ATP + Riboflavin => ADP + FMN + H+ in the cytosol. Riboflavin kinase (EC 2.7.1.26), encoded by CX1_RS09375 or CX1_RS03625.
- ATP + FMN + H+ => FAD + Diphosphate in the cytosol. FMN adenylyltransferase (EC 2.7.7.2), encoded by CX1_RS09375.
- FMN + H+ + NADH => Reduced FMN + NAD+ in the cytosol. FMN reductase (EC 1.5.1.42), encoded by CX1_RS01920 or CX1_RS10985 or CX1_RS02700.
- FMN + H+ + NADPH => Reduced FMN + NADP+ in the cytosol. FMN reductase (EC 1.5.1.39), encoded by CX1_RS01920 or CX1_RS10985.
- Oxidized glutathione + H+ + NADPH <=> 2 Reduced glutathione + NADP+ in the cytosol. Glutathione oxidoreductase (EC 1.8.1.7), encoded by mtr.
- GTP + H2O => 2-Amino-4-hydroxy-6-(erythro-1,2,3-trihydroxypropyl)dihydropteridine triphosphate + Formate + H+ in the cytosol. GTP cyclohydrolase I (EC 3.5.4.16), encoded by folE.
- 2-Amino-4-hydroxy-6-(erythro-1,2,3-trihydroxypropyl)dihydropteridine triphosphate + H2O => Dihydroneopterin monophosphate + H+ + Diphosphate in the cytosol. Dihydroneopterin triphosphate pyrophosphatase (EC 3.6.1.67), encoded by CX1_RS09830 or CX1_RS07640 or CX1_RS11140 or CX1_RS00520 or WP_060925319.1 or CX1_RS09930 or CX1_RS10545.
- Dihydroneopterin monophosphate + H2O => Dihydroneopterin + Phosphate in the cytosol. Dihydroneopterin monophosphate dephosphorylase (EC 3.6.1.-), encoded by CX1_RS07640 or WP_060925319.1 or CX1_RS09930 or CX1_RS10545.
- Dihydroneopterin <=> 6-hydroxymethyl dihydropterin + Glycolaldehyde in the cytosol. Dihydroneopterin aldolase reversible (EC 4.1.2.25), encoded by folB.
- 6-hydroxymethyl dihydropterin + ATP => 6-hydroxymethyl-dihydropterin pyrophosphate + AMP + H+ in the cytosol. 6-hydroxymethyl-dihydropterin pyrophosphokinase (EC 2.7.6.3), no gene assigned.
- GTP + 3 H2O => 2,5-Diamino-6-(ribosylamino)-4-(3H)-pyrimidinone 5'-phosphate + Formate + 2 H+ + Diphosphate in the cytosol. GTP cyclohydrolase II (25drapp) (EC 3.5.4.25), no gene assigned.
- 2,5-Diamino-6-(ribosylamino)-4-(3H)-pyrimidinone 5'-phosphate + H+ + H2O => 5-Amino-6-(5'-phosphoribosylamino)uracil + Ammonium in the cytosol. Diaminohydroxyphosphoribosylaminopryrimidine deaminase (25drapp) (EC 3.5.4.26), encoded by ribD.
- 5-Amino-6-(5'-phosphoribosylamino)uracil + H+ + NADPH => 5-Amino-6-(5'-phosphoribitylamino)uracil + NADP+ in the cytosol. 5-amino-6-(5-phosphoribosylamino)uracil reductase (EC 1.1.1.193), encoded by WP_082719280.1.
- 5-Amino-6-(5'-phosphoribitylamino)uracil + H2O => 4-(1-D-Ribitylamino)-5-aminouracil + Phosphate in the cytosol. Pyrimidine phosphatase (EC 3.1.3.-), no gene assigned.
- ATP + GTP => AMP + Guanosine 3'-diphosphate 5'-triphosphate + H+ in the cytosol. GTP diphosphokinase (EC 2.7.6.5), encoded by CX1_RS02505 or CX1_RS11020.
- Guanosine 3'-diphosphate 5'-triphosphate + H2O => GTP + Diphosphate in the cytosol. Guanosine 3'-diphosphate 5'-triphosphate 3'-diphosphatase (EC 3.1.7.2), no gene assigned.
- 4-Amino-5-hydroxymethyl-2-methylpyrimidine + ATP => 4-Amino-2-methyl-5-phosphomethylpyrimidine + ADP + H+ in the cytosol. Hydroxymethylpyrimidine kinase (ATP) (EC 2.7.1.49), encoded by CX1_RS01715.
- 4-Amino-2-methyl-5-phosphomethylpyrimidine + ATP => 2-Methyl-4-amino-5-hydroxymethylpyrimidine diphosphate + ADP in the cytosol. Phosphomethylpyrimidine kinase (EC 2.7.4.7), encoded by CX1_RS01715.
- 2-Methyl-4-amino-5-hydroxymethylpyrimidine diphosphate + H2O => 4-Amino-2-methyl-5-phosphomethylpyrimidine + H+ + Phosphate in the cytosol. 2-Methyl-4-amino-5-hydroxymethylpyrimidine diphosphatase, encoded by CX1_RS11710.
- Chorismate <=> Isochorismate in the cytosol. Isochorismate synthase (EC 5.4.4.2), encoded by CX1_RS09890.
- H2O + Isochorismate => 2,3-Dihydro-2,3-dihydroxybenzoate + Pyruvate in the cytosol. Isochorismatase (EC 3.3.2.1), no gene assigned.
- 2,3-Dihydro-2,3-dihydroxybenzoate + NAD+ <=> 2,3-Dihydroxybenzoate + H+ + NADH in the cytosol. 2,3-dihydro-2,3-dihydroxybenzoate dehydrogenase (EC 1.3.1.28), encoded by cmrA.
- 2,3-Dihydroxybenzoate + ATP + H+ => (2,3-Dihydroxybenzoyl)adenylate + Diphosphate in the cytosol. 2,3-dihydroxybenzoate adenylate synthase (EC 2.7.7.58), no gene assigned.
- 3 (2,3-Dihydroxybenzoyl)adenylate + 3 L-seryl-AMP => 6 AMP + Enterochelin + 6 H+ in the cytosol. Enterochelin synthase, no gene assigned.
- 3-Methyl-2-oxobutanoate + H2O + 5,10-Methylenetetrahydrofolate => 2-Dehydropantoate + 5,6,7,8-Tetrahydrofolate in the cytosol. 3-methyl-2-oxobutanoate hydroxymethyltransferase (EC 2.1.2.11), encoded by panB.
- 2-Dehydropantoate + H+ + NADPH => NADP+ + (R)-Pantoate in the cytosol. 2-dehydropantoate 2-reductase (EC 1.1.1.169), no gene assigned.
- H2O + NAD+ => AMP + 2 H+ + NMN in the cytosol. NAD diphosphatase (EC 3.6.1.9), encoded by ligA.
- H2O + NMN => H+ + Nicotinamide + Alpha-D-Ribose 5-phosphate in the cytosol. NMN nucleosidase (EC 3.2.2.14), no gene assigned.
- H2O + Nicotinamide => Nicotinate + Ammonium in the cytosol. Nicotinamidase (EC 3.5.1.19), encoded by WP_082719045.1.
- ATP + H2O + Nicotinate + 5-Phospho-alpha-D-ribose 1-diphosphate => ADP + Nicotinate D-ribonucleotide + Phosphate + Diphosphate in the cytosol. Nicotinic acid mononucleotide pyrophosphorylase (EC 6.3.4.21), encoded by CX1_RS03930.
- ATP + NAD+ => ADP + H+ + NADP+ in the cytosol. NAD kinase (EC 2.7.1.23), encoded by CX1_RS10060.
- ATP + Deamino-NAD+ + Ammonium => AMP + H+ + NAD+ + Diphosphate in the cytosol. NAD synthase (nh3) (EC 6.3.1.5), encoded by nadE.
- ATP + N Ribosylnicotinamide C11H15N2O5 => ADP + H+ + NMN in the cytosol. Ribosylnicotinamide kinase (EC 2.7.1.22), encoded by CX1_RS10425.
- ATP + H+ + L-Serine <=> Diphosphate + L-seryl-AMP in the cytosol. (L-seryl)adenylate synthase, encoded by CX1_RS06325.
- H2O + Pyridoxine 5'-phosphate => Phosphate + Pyridoxine in the cytosol. Pyridoxine 5-phosphate phosphatase (EC 3.1.3.74), encoded by CX1_RS07030.
- ATP + Pyridoxine => ADP + H+ + Pyridoxine 5'-phosphate in the cytosol. Pyridoxine kinase (EC 2.7.1.35), no gene assigned.